Malonyl-CoA biosynthesis in Mycobacterium [tuberculosis] TKK-01-0051

Class: Lipid metabolism. Proteins placed by automatic annotation (unreviewed entries).

Other members. Genes: K875_02095 (A0A051U6L6)
